Clusters of the STRING functional association network
Organism: Corynebacterium matruchotii ATCC 14266

Biosynthesis of siderophore group nonribosomal peptides, and YVTN beta-propeller repeat: EFM49775.1, EFM50249.1, EFM50322.1, dhbE, EFM49861.1, EFM50110.1, EFM50010.1, EFM49869.1, EFM50273.1, EFM50179.1
Biosynthesis of siderophore group nonribosomal peptides: EFM49775.1, EFM50322.1, dhbE, EFM49861.1, EFM50110.1
Transcription, DNA-templated: rho, EFM47799.1, nusG, rpoB, rpoC, rpoA, rbpA, rpoZ, rpoD, EFM48705.1, EFM49394.1
Mixed, incl. DHHA1 domain, and Ferritin-like: EFM48531.1, EFM49085.1, EFM48620.1, EFM49086.1, EFM48440.1
Periplasmic binding protein, and ABC transporter, permease protein, BtuC-like: EFM48301.1, EFM47938.1, EFM47785.1, EFM48147.1, EFM50143.1, EFM50102.1, EFM50031.1, EFM49889.1, EFM49809.1, EFM49828.1, EFM50093.1
FecCD transport family, and Periplasmic binding protein: EFM48301.1, EFM49889.1, EFM49809.1, EFM49828.1, EFM50093.1
RNA polymerase, and Sigma-70 region 3: rpoB, rpoC, rpoA, rbpA, rpoD, EFM49394.1
Mixed, incl. Acetoin catabolic process, and Alkylhydroperoxidase AhpD core: EFM48391.1, EFM48286.1, EFM48395.1, EFM48374.1, EFM48259.1, EFM48224.1
Mixed, incl. Iron-sulfur cluster assembly, and Organic cation transport: EFM48170.1, EFM48036.1, EFM47771.1, EFM47895.1, EFM48142.1, EFM48038.1, EFM47901.1, EFM48021.1, EFM48194.1, EFM48113.1, EFM48400.1, EFM48722.1, sufS, sufC, sufD, sufB, EFM49219.1, EFM48539.1, EFM48653.1, EFM48903.1, EFM49118.1, azlD, EFM49055.1, EFM48920.1, EFM49433.1, EFM49525.1, EFM49412.1, EFM49277.1, EFM49258.1, EFM49621.1, EFM49397.1, EFM49349.1, EFM49626.1, proV, EFM49568.1, EFM49454.1
Mixed, incl. MetI-like superfamily, and Glycine betaine transport: EFM47895.1, EFM48142.1, EFM48038.1, EFM47901.1, EFM48021.1, EFM48194.1, EFM48113.1, EFM49433.1, EFM49525.1, EFM49412.1, EFM49277.1, EFM49258.1, EFM49621.1, EFM49397.1, EFM49349.1, EFM49626.1, proV, EFM49568.1, EFM49454.1
Mixed, incl. Glycine betaine transport, and ABC-type glycine betaine transport system, substrate-binding domain: EFM49525.1, EFM49412.1, EFM49277.1, EFM49258.1, EFM49626.1, proV, EFM49568.1, EFM49454.1
Mixed, incl. AAA domain, and PRC-barrel-like superfamily: EFM47895.1, EFM48142.1, EFM48038.1, EFM47901.1, EFM48021.1
Mixed, incl. Iron-sulfur cluster assembly, and FeS cluster assembly SUF system, ATPase SufC: EFM48170.1, EFM48036.1, EFM47771.1, EFM48400.1, EFM48722.1, sufS, sufC, sufD, sufB, EFM49219.1, EFM48539.1, EFM48653.1, EFM48903.1, EFM49118.1, azlD, EFM49055.1
Iron-sulfur cluster assembly, and FeS cluster assembly SUF system, ATPase SufC: EFM48170.1, EFM48036.1, EFM47771.1, EFM48400.1, EFM48722.1, sufS, sufC, sufD, sufB, EFM49219.1, EFM49055.1
SUF system FeS cluster assembly, SufBD, and MIP18 family-like: EFM48400.1, sufS, sufC, sufD, sufB
Organic hydroxy compound transport, and Amino acid transport: EFM48539.1, EFM48653.1, EFM48903.1, EFM49118.1, azlD
Mostly uncharacterized, incl. Metal ion transport, and Carboxylic ester hydrolase activity: EFM47960.1, EFM47987.1, EFM47821.1, EFM47936.1, EFM47892.1, EFM48043.1, EFM47759.1, EFM47998.1, EFM48099.1, EFM47718.1, EFM48063.1, EFM48144.1, EFM47819.1, EFM48019.1, EFM48073.1, EFM48122.1, EFM47882.1, EFM50130.1, EFM50048.1, EFM50221.1, EFM49216.1, EFM49188.1, dtd, EFM48819.1, EFM48564.1, EFM49123.1, EFM48742.1, EFM49210.1, EFM49031.1, EFM49201.1, EFM48944.1, EFM48992.1, EFM48749.1, EFM48483.1, EFM49610.1, EFM49493.1, EFM49483.1, agcS, agcS-2, EFM49566.1, EFM49268.1, EFM49553.1
Mostly uncharacterized, incl. NUDIX hydrolase, and Iron import into cell: EFM47892.1, EFM48043.1, EFM47759.1, EFM47998.1, EFM48099.1, EFM47718.1, EFM48063.1, EFM48144.1, EFM47819.1, EFM48019.1, EFM48073.1, EFM48122.1, EFM47882.1, EFM48819.1, EFM48564.1, EFM49123.1, EFM48742.1, EFM49210.1, EFM49031.1, EFM49201.1, EFM48944.1, EFM48992.1, EFM48749.1, EFM48483.1, EFM49553.1
Mostly uncharacterized, incl. Iron import into cell, and Carboxylesterase, type B: EFM47759.1, EFM47998.1, EFM48099.1, EFM47718.1, EFM48063.1, EFM48144.1, EFM47819.1, EFM48019.1, EFM48073.1, EFM48122.1, EFM47882.1, EFM49553.1
Mixed, incl. Ribonucleoside hydrolase-like, and ABC transporter: EFM47759.1, EFM47998.1, EFM48099.1, EFM47718.1, EFM48063.1
Mostly uncharacterized, incl. YqgF/RNase H-like domain, and Hexapeptide transferase, conserved site: EFM48819.1, EFM48564.1, EFM49123.1, EFM48742.1, EFM49210.1, EFM49031.1, EFM49201.1, EFM48944.1, EFM48992.1, EFM48749.1, EFM48483.1
Mixed, incl. Hexapeptide transferase, conserved site, and AAA domain: EFM49123.1, EFM48742.1, EFM49210.1, EFM49031.1, EFM49201.1
Mostly uncharacterized, incl. Alanine transport, and YD repeat: EFM47960.1, EFM47987.1, EFM47821.1, EFM47936.1, EFM50130.1, EFM50048.1, EFM50221.1, EFM49216.1, EFM49188.1, dtd, EFM49610.1, EFM49493.1, EFM49483.1, agcS, agcS-2, EFM49566.1, EFM49268.1
Mixed, incl. D-amino acid metabolic process, and Methyltransferase small domain: EFM50130.1, EFM50048.1, EFM50221.1, EFM49216.1, EFM49188.1, dtd
Mixed, incl. Alanine transport, and Phosphoric diester hydrolase activity: EFM49610.1, EFM49493.1, EFM49483.1, agcS, agcS-2, EFM49566.1, EFM49268.1
Mixed, incl. Band 7 domain, and DEAD/DEAH box helicase domain: EFM47719.1, EFM47724.1, EFM48033.1, EFM47746.1, EFM48505.1, nfeD, EFM48665.1, EFM48401.1, acnR, EFM48520.1, EFM48609.1, EFM49013.1, EFM49147.1, EFM49063.1, EFM48465.1, EFM48795.1, EFM48864.1, EFM49054.1
Mixed, incl. Band 7 domain, and MutM-like, N-terminal: EFM47719.1, EFM47724.1, EFM48033.1, EFM47746.1, EFM48505.1, nfeD, EFM48665.1, EFM48401.1, acnR, EFM48520.1, EFM48609.1, EFM48864.1, EFM49054.1
Band 7 domain, and RNA phosphodiester bond hydrolysis, exonucleolytic: EFM48505.1, nfeD, EFM48665.1, EFM48864.1, EFM49054.1
Mixed, incl. DEAD/DEAH box helicase domain: EFM49013.1, EFM49147.1, EFM49063.1, EFM48465.1, EFM48795.1
Mixed, incl. tRNA threonylcarbamoyladenosine modification, and Serine hydrolase activity: EFM48067.1, EFM48182.1, EFM47839.1, EFM47950.1, EFM47786.1, EFM48133.1, EFM47972.1, EFM47779.1, alr, EFM49812.1, EFM50250.1, yeaZ, rimI, tsaD, EFM49905.1, EFM49830.1, EFM49951.1, EFM49866.1, EFM50070.1, nrdR, EFM48787.1, lexA, EFM48837.1, EFM48709.1
Mixed, incl. tRNA threonylcarbamoyladenosine modification, and Protein acylation: EFM48067.1, EFM47950.1, EFM47786.1, EFM48133.1, EFM47972.1, EFM47779.1, alr, EFM49812.1, EFM50250.1, yeaZ, rimI, tsaD, EFM49905.1, EFM49830.1, EFM49951.1
Mixed, incl. tRNA threonylcarbamoyladenosine modification, and Protein acylation: EFM48067.1, alr, EFM49812.1, EFM50250.1, yeaZ, rimI, tsaD, EFM49905.1, EFM49830.1, EFM49951.1
tRNA threonylcarbamoyladenosine modification, and Protein acylation: alr, EFM49812.1, yeaZ, rimI, tsaD
Mixed, incl. DNA-binding HTH domain, TetR-type, and Serine hydrolase activity: EFM47950.1, EFM47786.1, EFM48133.1, EFM47972.1, EFM47779.1
Repressor, and Peptidase S33: nrdR, EFM48787.1, lexA, EFM48837.1, EFM48709.1
Mostly uncharacterized, incl. Domain of unknown function DUF4253, and Cold shock protein domain: EFM48397.1, EFM48379.1, EFM48294.1, amn, EFM48215.1, EFM47836.1, EFM48069.1, EFM48109.1, EFM47758.1, EFM47890.1, EFM48167.1, EFM47879.1, EFM48009.1, EFM48162.1, EFM47811.1, EFM47915.1, EFM48045.1
Mixed, incl. Phosphorylase superfamily, and Domain of unknown function DUF262: EFM48397.1, EFM48379.1, EFM48294.1, amn, EFM48215.1, EFM47836.1, EFM48069.1, EFM48109.1, EFM47758.1, EFM47890.1
Mixed, incl. Domain of unknown function DUF262, and Monocarboxylic acid catabolic process: EFM47836.1, EFM48069.1, EFM48109.1, EFM47758.1, EFM47890.1
Mixed, incl. Phosphorylase superfamily, and DNA alkylation: EFM48397.1, EFM48379.1, EFM48294.1, amn, EFM48215.1
Mixed, incl. Domain of unknown function DUF4253, and Cold shock protein domain: EFM48167.1, EFM47879.1, EFM48009.1, EFM48162.1, EFM47811.1, EFM47915.1, EFM48045.1
